L-homocysteine biosynthesis in Boseongicola aestuarii

Class: Amino-acid biosynthesis. Proteins placed by automatic annotation (unreviewed entries).

Sub-pathway: L-homocysteine from S-adenosyl-L-homocysteine
Step 1 of 1: adenosylhomocysteinase (EC 3.13.2.1). Genes: ahcY (BOA8489_03145, A0A238J461)
  S-adenosyl-L-homocysteine + H2O = L-homocysteine + adenosine [RHEA:21708]
